Peptidyl-diphthamide biosynthesis in Infirmifilum lucidum

Class: Protein modification. Proteins placed by automatic annotation (unreviewed entries).

Member: diphthine synthase (EC 2.1.1.98). Genes: dph5 (IG193_03945, A0A7L9FIR8)
  2-[(3S)-amino-3-carboxypropyl]-L-histidyl-[translation elongation factor 2] + 3 S-adenosyl-L-methionine = diphthine-[translation elongation factor 2] + 3 S-adenosyl-L-homocysteine + 3 H(+) [RHEA:36415]
Member: 2-(3-amino-3-carboxypropyl)histidine synthase (EC 2.5.1.108). Genes: dph2 (IG193_03225, A0A7L9FIF5)
  L-histidyl-[translation elongation factor 2] + S-adenosyl-L-methionine = 2-[(3S)-amino-3-carboxypropyl]-L-histidyl-[translation elongation factor 2] + S-methyl-5'-thioadenosine + H(+) [RHEA:36783]
